Organism: Solanum pennellii
Source: SpennelliiCyc enzyme list, placed on PMN pathways by enzyme name (computationally predicted pathway/genome database)

Steps:
1. dioxygen + α-linolenate => 13(S)-HPOTE (EC 1.13.11.12)
   enzyme: linolenate 13S-lipoxygenase, encoded by Sopen01g042720, Sopen03g041110, Sopen00g005130, Sopen01g002520, Sopen01g002530, Sopen01g002550, Sopen01g013920, Sopen05g009950, Sopen12g006410
2. 13(S)-HPOTE => (9Z)-12-oxo-dodec-9-enoate + (Z)-3-hexanal (EC 4.2.1.M19, 4.2.1.M17)
   enzyme: 13-HPOTE lyase, encoded by Sopen07g025290
3. (Z)-3-hexanal => (E)-2-hexenal (spontaneous)
4. (E)-2-hexenal + NADPH + H+ => (E)-2-hexenol + NADP+ (EC 1.1.1.2)
   enzyme: trans-2-hexenal reductase, encoded by Sopen01g042390, Sopen08g004300, Sopen09g005990, Sopen03g024060, Sopen03g024070, Sopen06g027360, Sopen06g027370
5. (Z)-3-hexanal + NADH + H+ => (Z)-hex-3-en-ol + NAD+
   no enzyme is linked to this step in the database
   follows step 2
6. acetyl-CoA + (Z)-hex-3-en-ol => (3Z)-hex-3-en-1-yl acetate + coenzyme A (EC 2.3.1.195)
   no enzyme is linked to this step in the database
7. linoleate + dioxygen => (13S)-HPODE (EC 1.13.11.12)
   enzyme: linoleate 13S-lipoxygenase, encoded by Sopen01g042720, Sopen03g041110, Sopen00g005130, Sopen01g002520, Sopen01g002530, Sopen01g002550, Sopen01g013920, Sopen05g009950, Sopen12g006410
8. (13S)-HPODE => (9Z)-12-oxo-dodec-9-enoate + 1-hexanal (EC 4.2.1.M19, 4.2.1.M17)
   enzyme: 13-HPODE lyase, encoded by Sopen07g025290
9. (9Z)-12-oxo-dodec-9-enoate => traumatin
   no enzyme is linked to this step in the database
   follows step 2

Genes (17): Sopen01g042720, Sopen03g041110, Sopen00g005130, Sopen01g002520, Sopen01g002530, Sopen01g002550, Sopen01g013920, Sopen05g009950, Sopen12g006410, Sopen07g025290, Sopen01g042390, Sopen08g004300, Sopen09g005990, Sopen03g024060, Sopen03g024070, Sopen06g027360, Sopen06g027370

This is the pathway traumatin and (Z)-3-hexen-1-yl acetate biosynthesis

Identifier: PWY-5410
Synonyms: 13-lipoxygenase and 13-hydroperoxide lyase pathway; 13-LOX and 13-HPL pathway
Pathway class: Fatty Acid Derivative Biosynthesis
Evidence in the reference record: experimental
References: PMID 1221977, 11828481, 7567995, 9701595

Summary (from the reference record of this pathway):
Lipoxygenases (LOX) are ubiquitous enzymes in eukaryotes. Depending on the positional specificities, they are further classified as 9-LOX and 13-LOX, converting poly unsaturated fatty acids to 9-hydroperoxides and 13-hydroperoxides, respectively. In plants, most reported LOXs are 13-LOXs, which is important in the biosynthesis of the plant hormone jasmonic acid (jasmonic acid biosynthesis). The hydroperoxide intermediates can be converted to aldehydes and oxoacids by hydroperoxide lyases (HPL). HPLs are divided into two groups, 9-HPL and 13-HPL, depending on their substrate preferences, either being 9-hydroperoxides, or 13-hydroperoxides. 13-HPL activity has been detected in many plants. It leads to the biosynthesis of the regulatory molecule traumatin (12-oxo-trans-10-dodecenoate). In addition, the aldehydes and alcohols produced by 13-HPL give the flavors and tastes to plants, such as the cucumber odor.
